Pyridoxal 5'-phosphate salvage in Marinobacter salsuginis

Class: Cofactor metabolism. Proteins placed by automatic annotation (unreviewed entries).

Sub-pathway: pyridoxal 5'-phosphate from pyridoxine 5'-phosphate
Step 1 of 1: pyridoxal 5'-phosphate synthase (EC 1.4.3.5). Genes: pdxH (MS5N3_19900, A0A5M3PP93)
  pyridoxine 5'-phosphate + O2 = pyridoxal 5'-phosphate + H2O2 [RHEA:15149]
  pyridoxamine 5'-phosphate + O2 + H2O = pyridoxal 5'-phosphate + H2O2 + NH4(+) [RHEA:15817]
